Organism: Streptomyces pactum. Proteins placed by automatic annotation (unreviewed entries).

Sub-pathway: L-serine from 3-phospho-D-glycerate
Step 1 of 3: phosphoglycerate dehydrogenase (EC 1.1.1.95); 2-oxoglutarate reductase (EC 1.1.1.399). Genes: B1H29_11055 (A0A1S6J6P0)
  (2R)-3-phosphoglycerate + NAD(+) = 3-phosphooxypyruvate + NADH + H(+) [RHEA:12641]
  (R)-2-hydroxyglutarate + NAD(+) = 2-oxoglutarate + NADH + H(+) [RHEA:49612]
Step 2 of 3: phosphoserine transaminase (EC 2.6.1.52). Genes: serC (B1H29_20930, A0A1S6JBA5)
  O-phospho-L-serine + 2-oxoglutarate = 3-phosphooxypyruvate + L-glutamate [RHEA:14329]
  4-(phosphooxy)-L-threonine + 2-oxoglutarate = (R)-3-hydroxy-2-oxo-4-phosphooxybutanoate + L-glutamate [RHEA:16573]
Step 3 of 3: phosphoserine phosphatase (EC 3.1.3.3). Genes: B1H29_28475 (A0A1S6JEX1)
  O-phospho-L-serine + H2O = L-serine + phosphate [RHEA:21208]
  O-phospho-D-serine + H2O = D-serine + phosphate [RHEA:24873]

Pathway: L-serine biosynthesis (amino-acid biosynthesis) in Streptomyces pactum.
